LY9
Organism: Macaca mulatta

Receptors in cell-cell communication lists:
LY9: listed by ConnectomeDB2025; inferred from the human pair; PMID 15905546